# Alanine, aspartate and glutamate metabolism - Leptospira borgpetersenii L550
KEGG pathway lbl00250
Organism: Leptospira borgpetersenii L550 (Prokaryotes > Bacteria > Spirochaetota > Leptospira)
Projected from a reference pathway through KEGG orthologs, so not all of it need apply to this organism.
Class: Metabolism > Amino acid metabolism

[Reactions]
L-Glutamate <=> Ammonia + 2-Oxoglutarate. L-Glutamate + NADP+ + H2O <=> 2-Oxoglutarate + Ammonia + NADPH + H+ (R00248, EC 1.4.1.13). Catalysed by glutamate synthase (NADPH) large chain: gltB (LBL_2337).
L-Glutamine + 2-Oxoglutarate => L-Glutamate. 2 L-Glutamate + NADP+ <=> L-Glutamine + 2-Oxoglutarate + NADPH + H+ (R00114, EC 1.4.1.13). Catalysed by glutamate synthase (NADPH) large chain: gltB.
L-Glutamate => L-Glutamine. ATP + L-Glutamate + Ammonia <=> ADP + Orthophosphate + L-Glutamine (R00253, EC 6.3.1.2). Catalysed by glutamine synthetase: glnA (LBL_1991).
L-Glutamine => Ammonia + L-Glutamate. L-Glutamine + H2O <=> L-Glutamate + Ammonia (R00256, EC 3.5.1.2, 6.3.5.5). Catalysed by carbamoyl-phosphate synthase large subunit: carB (LBL_2304); carbamoyl-phosphate synthase small subunit: carA (LBL_2116); phosphoribosylformylglycinamidine synthase subunit PurQ / glutaminase: LBL_2379.
L-Glutamine => Carbamoyl phosphate. 2 ATP + L-Glutamine + HCO3- + H2O <=> 2 ADP + Orthophosphate + L-Glutamate + Carbamoyl phosphate (R00575, EC 6.3.5.5). Catalysed by carbamoyl-phosphate synthase large subunit: carB; carbamoyl-phosphate synthase small subunit: carA.
2-Oxoglutaramate => 2-Oxoglutarate. 2-Oxoglutaramate + H2O <=> 2-Oxoglutarate + Ammonia (R00269, EC 3.5.1.3). Catalysed by omega-amidase: LBL_2923.
L-Glutamine => D-Glucosamine 6-phosphate. L-Glutamine + D-Fructose 6-phosphate <=> L-Glutamate + D-Glucosamine 6-phosphate (R00768, EC 2.6.1.16). Catalysed by glutamine---fructose-6-phosphate transaminase (isomerizing): glmS (LBL_2709).
L-Glutamine => 5-Phosphoribosylamine. 5-Phosphoribosylamine + Diphosphate + L-Glutamate <=> L-Glutamine + 5-Phospho-alpha-D-ribose 1-diphosphate + H2O (R01072, EC 2.4.2.14). Catalysed by amidophosphoribosyltransferase: purF (LBL_2889).
L-Alanine <=> Pyruvate. L-Alanine + 2-Oxoglutarate <=> Pyruvate + L-Glutamate (R00258, EC 2.6.1.2). Catalysed by alanine-synthesizing transaminase: LBL_0263.
2-Oxosuccinamate => Oxaloacetate. 2-Oxosuccinamate + H2O <=> Oxaloacetate + Ammonia (R00348, EC 3.5.1.3). Catalysed by omega-amidase: LBL_2923.
L-Aspartate <=> Oxaloacetate. L-Aspartate + 2-Oxoglutarate <=> Oxaloacetate + L-Glutamate (R00355, EC 2.6.1.1). Catalysed by aspartate aminotransferase: LBL_1402.
L-Aspartate => Oxaloacetate. L-Aspartate + H2O + Oxygen <=> Oxaloacetate + Ammonia + Hydrogen peroxide (R00357, EC 1.4.3.16). Catalysed by L-aspartate oxidase: nadB (LBL_1927).
L-Aspartate => N6-(1,2-Dicarboxyethyl)-AMP. GTP + IMP + L-Aspartate <=> GDP + Orthophosphate + N6-(1,2-Dicarboxyethyl)-AMP (R01135, EC 6.3.4.4). Catalysed by adenylosuccinate synthase: LBL_0387.
N6-(1,2-Dicarboxyethyl)-AMP => Fumarate. N6-(1,2-Dicarboxyethyl)-AMP <=> Fumarate + AMP (R01083, EC 4.3.2.2). Catalysed by adenylosuccinate lyase: purB (LBL_2237).
L-Aspartate => N-Carbamoyl-L-aspartate. Carbamoyl phosphate + L-Aspartate <=> Orthophosphate + N-Carbamoyl-L-aspartate (R01397, EC 2.1.3.2). Catalysed by aspartate carbamoyltransferase catalytic subunit: pyrB (LBL_2345).
L-Aspartate => N-(L-Arginino)succinate. ATP + L-Citrulline + L-Aspartate <=> AMP + Diphosphate + N-(L-Arginino)succinate (R01954, EC 6.3.4.5). Catalysed by argininosuccinate synthase: argG (LBL_0178).
N-(L-Arginino)succinate => Fumarate. N-(L-Arginino)succinate <=> Fumarate + L-Arginine (R01086, EC 4.3.2.1). Catalysed by argininosuccinate lyase: argH (LBL_1352).
